CTP biosynthesis via de novo pathway in Sphingopyxis italica

Class: Pyrimidine metabolism. Proteins placed by automatic annotation (unreviewed entries).

Sub-pathway: UDP from UMP (UMPK route)
Step 1 of 1: UMP kinase (EC 2.7.4.22). Genes: pyrH (GGR90_000230, A0A7X5XNN5)
  UMP + ATP = UDP + ADP [RHEA:24400]

Sub-pathway: CTP from UDP
Step 2 of 2: CTP synthase (glutamine hydrolyzing) (EC 6.3.4.2). Genes: pyrG (GGR90_001930, A0A7X5XR49)
  UTP + L-glutamine + ATP + H2O = CTP + L-glutamate + ADP + phosphate + 2 H(+) [RHEA:26426]
  L-glutamine + H2O = L-glutamate + NH4(+) [RHEA:15889]
  UTP + NH4(+) + ATP = CTP + ADP + phosphate + 2 H(+) [RHEA:16597]
